# NUBP2
Organism: Homo sapiens
Evidence: text mining, prediction, high-throughput screens or automatic expansion of pathway diagrams; not curated as such by hand
Identifier: Q9Y5Y2
Protein name: Cytosolic Fe-S cluster assembly factor NUBP2

Text-mined or predicted regulation:
Transcription factors without a cited paper, each regulates transcription of NUBP2: CEBPZ [ReMap, DoRothEA confidence D]; CTCF, EGR1, ESR1 [PAZAR, DoRothEA confidence D]; E2F4 [ARACNe-GTEx, PAZAR, DoRothEA confidence D]; FOS, GABPA, NFYA, NFYB, PBX3, SP1, SP2 [ENCODE-proximal]; IRF3 [ARACNe-GTEx, ReMap, DoRothEA confidence C]